Photosynthesis > photophosphorylation > photosystem II > assembly > regulatory protein (Psb27)
Lotus japonicus, MapMan bin assignment (PLAZA 5.0)

Identifier: 1.1.1.3.8
Parent bin: Photosynthesis > photophosphorylation > photosystem II > assembly

Genes assigned to this bin (1):
- Lj3g0001000
